IMP biosynthesis via de novo pathway in Skermanella aerolata

Class: Purine metabolism. Proteins placed by automatic annotation (unreviewed entries).

Sub-pathway: IMP from 5-formamido-1-(5-phospho-D-ribosyl)imidazole-4-carboxamide
Step 1 of 1: IMP cyclohydrolase (EC 3.5.4.10); phosphoribosylaminoimidazolecarboxamide formyltransferase (EC 2.1.2.3). Genes: purH (SAE02_21960, A0A512DNK8)
  IMP + H2O = 5-formamido-1-(5-phospho-D-ribosyl)imidazole-4-carboxamide [RHEA:18445]
  (6R)-10-formyltetrahydrofolate + 5-amino-1-(5-phospho-beta-D-ribosyl)imidazole-4-carboxamide = 5-formamido-1-(5-phospho-D-ribosyl)imidazole-4-carboxamide + (6S)-5,6,7,8-tetrahydrofolate [RHEA:22192]

Sub-pathway: N(1)-(5-phospho-D-ribosyl)glycinamide from 5-phospho-alpha-D-ribose 1-diphosphate
Step 1 of 2: amidophosphoribosyltransferase (EC 2.4.2.14). Genes: purF (SAE02_02250, A0A512DHY4)
  5-phospho-beta-D-ribosylamine + L-glutamate + diphosphate = 5-phospho-alpha-D-ribose 1-diphosphate + L-glutamine + H2O [RHEA:14905]
Step 2 of 2: phosphoribosylamine--glycine ligase (EC 6.3.4.13). Genes: purD (SAE02_36230, A0A512DSP9)
  5-phospho-beta-D-ribosylamine + glycine + ATP = N(1)-(5-phospho-beta-D-ribosyl)glycinamide + ADP + phosphate + H(+) [RHEA:17453]

Sub-pathway: N(2)-formyl-N(1)-(5-phospho-D-ribosyl)glycinamide from N(1)-(5-phospho-D-ribosyl)glycinamide (10-formyl THF route)
Step 1 of 1: phosphoribosylglycinamide formyltransferase 1 (EC 2.1.2.2). Genes: purN (SAE02_02030, A0A512DHY3)
  N(1)-(5-phospho-beta-D-ribosyl)glycinamide + (6R)-10-formyltetrahydrofolate = N(2)-formyl-N(1)-(5-phospho-beta-D-ribosyl)glycinamide + (6S)-5,6,7,8-tetrahydrofolate + H(+) [RHEA:15053]

Sub-pathway: 5-amino-1-(5-phospho-D-ribosyl)imidazole from N(2)-formyl-N(1)-(5-phospho-D-ribosyl)glycinamide
Step 1 of 2: phosphoribosylformylglycinamidine synthase (EC 6.3.5.3). Genes: purS (SAE02_00940, A0A512DHM1), purL (SAE02_00980, A0A512DIB4)
  N(2)-formyl-N(1)-(5-phospho-beta-D-ribosyl)glycinamide + L-glutamine + ATP + H2O = 2-formamido-N(1)-(5-O-phospho-beta-D-ribosyl)acetamidine + L-glutamate + ADP + phosphate + H(+) [RHEA:17129]
Step 1 of 2: phosphoribosylformylglycinamidine synthase (EC 6.3.5.3); glutaminase (EC 3.5.1.2). Genes: purQ (SAE02_00970, A0A512DHJ2)
  N(2)-formyl-N(1)-(5-phospho-beta-D-ribosyl)glycinamide + L-glutamine + ATP + H2O = 2-formamido-N(1)-(5-O-phospho-beta-D-ribosyl)acetamidine + L-glutamate + ADP + phosphate + H(+) [RHEA:17129]
  L-glutamine + H2O = L-glutamate + NH4(+) [RHEA:15889]
Step 2 of 2: phosphoribosylformylglycinamidine cyclo-ligase (EC 6.3.3.1). Genes: purM (SAE02_02040, A0A512DHX1)
  2-formamido-N(1)-(5-O-phospho-beta-D-ribosyl)acetamidine + ATP = 5-amino-1-(5-phospho-beta-D-ribosyl)imidazole + ADP + phosphate + H(+) [RHEA:23032]

Sub-pathway: 5-amino-1-(5-phospho-D-ribosyl)imidazole-4-carboxylate from 5-amino-1-(5-phospho-D-ribosyl)imidazole (N5-CAIR route)
Step 1 of 2: 5-(carboxyamino)imidazole ribonucleotide synthase (EC 6.3.4.18). Genes: purK (SAE02_37300, A0A512DSY8)
  5-amino-1-(5-phospho-beta-D-ribosyl)imidazole + hydrogencarbonate + ATP = 5-carboxyamino-1-(5-phospho-D-ribosyl)imidazole + ADP + phosphate + 2 H(+) [RHEA:19317]
Step 2 of 2: 5-(carboxyamino)imidazole ribonucleotide mutase (EC 5.4.99.18). Genes: purE (SAE02_37290, A0A512DSY5)
  5-carboxyamino-1-(5-phospho-D-ribosyl)imidazole + H(+) = 5-amino-1-(5-phospho-D-ribosyl)imidazole-4-carboxylate [RHEA:13193]

Sub-pathway: 5-amino-1-(5-phospho-D-ribosyl)imidazole-4-carboxamide from 5-amino-1-(5-phospho-D-ribosyl)imidazole-4-carboxylate
Step 1 of 2: phosphoribosylaminoimidazolesuccinocarboxamide synthase (EC 6.3.2.6). Genes: purC (SAE02_00930, A0A512DHM4), purC2 (SAE02_63900, A0A512E0J4)
  5-amino-1-(5-phospho-D-ribosyl)imidazole-4-carboxylate + L-aspartate + ATP = (2S)-2-[5-amino-1-(5-phospho-beta-D-ribosyl)imidazole-4-carboxamido]succinate + ADP + phosphate + 2 H(+) [RHEA:22628]
Step 2 of 2: adenylosuccinate lyase (EC 4.3.2.2). Genes: SAE02_00900 (A0A512DHL3)
  N(6)-(1,2-dicarboxyethyl)-AMP = fumarate + AMP [RHEA:16853]
  (2S)-2-[5-amino-1-(5-phospho-beta-D-ribosyl)imidazole-4-carboxamido]succinate = 5-amino-1-(5-phospho-beta-D-ribosyl)imidazole-4-carboxamide + fumarate [RHEA:23920]

Sub-pathway: formate from 10-formyl-5,6,7,8-tetrahydrofolate
Step 1 of 1: formyltetrahydrofolate deformylase (EC 3.5.1.10). Genes: purU_1 (SAE02_07920, A0A512DJI5), purU_2 (SAE02_61880, A0A512E0S7)
  (6R)-10-formyltetrahydrofolate + H2O = (6S)-5,6,7,8-tetrahydrofolate + formate + H(+) [RHEA:19833]
